Regulon: Lj6g3v2218220 targets
Species: Lotus japonicus
Database: PlantRegMap
Method: promoter motif matches that lie in conserved elements or pass the FunTFBS conservation filter

Targets with a functional binding site (FunTFBS) (16):
Lj0g3v0026939, Lj0g3v0027039, Lj0g3v0027049, Lj0g3v0284599, Lj0g3v0315019, Lj0g3v0348249, Lj1g3v0948640, Lj2g3v2833010, Lj3g3v0277880, Lj3g3v1132300, Lj3g3v3553930, Lj4g3v0254340, Lj4g3v0709680, Lj4g3v2539360, Lj4g3v2731600, Lj6g3v0216950

Targets with a motif in a conserved element (123):
Lj0g3v0014519, Lj0g3v0038299, Lj0g3v0048649, Lj0g3v0057309, Lj0g3v0096939, Lj0g3v0105559, Lj0g3v0115469, Lj0g3v0139479, Lj0g3v0144849, Lj0g3v0149059, Lj0g3v0149069, Lj0g3v0164069, Lj0g3v0174899, Lj0g3v0174909, Lj0g3v0184459, Lj0g3v0189289, Lj0g3v0189389, Lj0g3v0189399, Lj0g3v0199039, Lj0g3v0201099, Lj0g3v0236829, Lj0g3v0243919, Lj0g3v0251659, Lj0g3v0268089.2, Lj0g3v0268089.3,
Lj0g3v0281099, Lj0g3v0289399, Lj0g3v0290469, Lj0g3v0290609, Lj0g3v0290619, Lj0g3v0292529, Lj0g3v0293009, Lj0g3v0294069, Lj0g3v0296689, Lj0g3v0297629, Lj0g3v0298239, Lj0g3v0298739, Lj0g3v0300989, Lj0g3v0301169, Lj0g3v0302079, Lj0g3v0304099, Lj0g3v0304499, Lj0g3v0308819, Lj0g3v0309399, Lj0g3v0309629, Lj0g3v0310029, Lj0g3v0312609, Lj0g3v0321509, Lj0g3v0321519, Lj0g3v0322369,
Lj0g3v0326549, Lj0g3v0328679, Lj0g3v0333209, Lj0g3v0333379, Lj0g3v0333489, Lj0g3v0335219, Lj0g3v0335789, Lj0g3v0336219, Lj0g3v0336559, Lj0g3v0337129, Lj0g3v0337439, Lj0g3v0338839, Lj0g3v0339719, Lj0g3v0339919, Lj0g3v0339929, Lj0g3v0340329, Lj0g3v0341599, Lj0g3v0343179, Lj0g3v0343189, Lj0g3v0345189, Lj0g3v0350469, Lj0g3v0351519, Lj0g3v0351759, Lj0g3v0354989, Lj0g3v0358469,
Lj0g3v0359489, Lj0g3v0361239, Lj0g3v0361359, Lj0g3v0361379, Lj0g3v0361439, Lj0g3v0361449, Lj0g3v0362449, Lj0g3v0362849, Lj0g3v0364339, Lj1g3v1018970, Lj1g3v1032210, Lj1g3v1147450, Lj1g3v1442480, Lj1g3v1932840, Lj1g3v2052990, Lj1g3v2265060, Lj1g3v2299650, Lj1g3v2299660, Lj1g3v3328850, Lj1g3v3592770, Lj1g3v4450490, Lj1g3v4515510, Lj1g3v4717250, Lj2g3v0915070, Lj2g3v1058100,
Lj2g3v1296280, Lj2g3v1989140, Lj2g3v2002010, Lj2g3v2276500, Lj2g3v3189540, Lj3g3v0420560, Lj3g3v0952130, Lj3g3v2809300, Lj3g3v2825320, Lj3g3v3513660, Lj3g3v3556010, Lj3g3v3701230, Lj4g3v0686560, Lj4g3v1600420, Lj5g3v0265860, Lj5g3v1073840, Lj5g3v1117210, Lj5g3v1452210, Lj5g3v1949730, Lj5g3v2258270, Lj6g3v0434010, Lj6g3v1211950, Lj6g3v2019770
